Organism: Terasakiella magnetica. Proteins placed by automatic annotation (unreviewed entries).

Member. Genes: hypF (MTBPR1_50059, A0A1C3RJ78)
  C-terminal L-cysteinyl-[HypE protein] + carbamoyl phosphate + ATP + H2O = C-terminal S-carboxamide-L-cysteinyl-[HypE protein] + AMP + phosphate + diphosphate + H(+) [RHEA:55636]

Pathway: [NiFe] hydrogenase maturation (protein modification) in Terasakiella magnetica.
